MapMan bin: not assigned > not annotated (part 17 of 25)
Species: Solanum tuberosum
Database: MapMan bin assignment (Mercator4 v7, UniTato)
Identifier: 35.2
Parent bin: not assigned

Genes assigned to this bin, continued:
Soltu.DM.07G008160, Soltu.DM.07G008180, Soltu.DM.07G008190, Soltu.DM.07G008200, Soltu.DM.07G008210, Soltu.DM.07G008220, Soltu.DM.07G008230, Soltu.DM.07G008240, Soltu.DM.07G008260, Soltu.DM.07G008270, Soltu.DM.07G008280, Soltu.DM.07G008290, Soltu.DM.07G008300, Soltu.DM.07G008310, Soltu.DM.07G008320, Soltu.DM.07G008330, Soltu.DM.07G008340, Soltu.DM.07G008350, Soltu.DM.07G008360, Soltu.DM.07G008370, Soltu.DM.07G008380, Soltu.DM.07G008390, Soltu.DM.07G008400, Soltu.DM.07G008410, Soltu.DM.07G008420,
Soltu.DM.07G008430, Soltu.DM.07G008440, Soltu.DM.07G008450, Soltu.DM.07G008460, Soltu.DM.07G008470, Soltu.DM.07G008480, Soltu.DM.07G008490, Soltu.DM.07G008500, Soltu.DM.07G008510, Soltu.DM.07G008520, Soltu.DM.07G008530, Soltu.DM.07G008550, Soltu.DM.07G008590, Soltu.DM.07G008640, Soltu.DM.07G008660, Soltu.DM.07G008670, Soltu.DM.07G008680, Soltu.DM.07G008690, Soltu.DM.07G008700, Soltu.DM.07G008710, Soltu.DM.07G008720, Soltu.DM.07G008730, Soltu.DM.07G008740, Soltu.DM.07G008750, Soltu.DM.07G008760,
Soltu.DM.07G008770, Soltu.DM.07G008780, Soltu.DM.07G008790, Soltu.DM.07G008800, Soltu.DM.07G008810, Soltu.DM.07G008830, Soltu.DM.07G008840, Soltu.DM.07G008850, Soltu.DM.07G008860, Soltu.DM.07G008870, Soltu.DM.07G008880, Soltu.DM.07G008910, Soltu.DM.07G008920, Soltu.DM.07G008930, Soltu.DM.07G008940, Soltu.DM.07G008950, Soltu.DM.07G008980, Soltu.DM.07G008990, Soltu.DM.07G009000, Soltu.DM.07G009010, Soltu.DM.07G009020, Soltu.DM.07G009030, Soltu.DM.07G009040, Soltu.DM.07G009050, Soltu.DM.07G009060,
Soltu.DM.07G009070, Soltu.DM.07G009080, Soltu.DM.07G009090, Soltu.DM.07G009100, Soltu.DM.07G009110, Soltu.DM.07G009120, Soltu.DM.07G009130, Soltu.DM.07G009140, Soltu.DM.07G009150, Soltu.DM.07G009160, Soltu.DM.07G009170, Soltu.DM.07G009180, Soltu.DM.07G009200, Soltu.DM.07G009210, Soltu.DM.07G009220, Soltu.DM.07G009230, Soltu.DM.07G009240, Soltu.DM.07G009250, Soltu.DM.07G009270, Soltu.DM.07G009290, Soltu.DM.07G009320, Soltu.DM.07G009340, Soltu.DM.07G009350, Soltu.DM.07G009380, Soltu.DM.07G009390,
Soltu.DM.07G009400, Soltu.DM.07G009420, Soltu.DM.07G009430, Soltu.DM.07G009440, Soltu.DM.07G009450, Soltu.DM.07G009460, Soltu.DM.07G009470, Soltu.DM.07G009480, Soltu.DM.07G009490, Soltu.DM.07G009500, Soltu.DM.07G009510, Soltu.DM.07G009520, Soltu.DM.07G009550, Soltu.DM.07G009590, Soltu.DM.07G009600, Soltu.DM.07G009620, Soltu.DM.07G009630, Soltu.DM.07G009650, Soltu.DM.07G009660, Soltu.DM.07G009670, Soltu.DM.07G009680, Soltu.DM.07G009690, Soltu.DM.07G009710, Soltu.DM.07G009730, Soltu.DM.07G009740,
Soltu.DM.07G009750, Soltu.DM.07G009770, Soltu.DM.07G009780, Soltu.DM.07G009800, Soltu.DM.07G009810, Soltu.DM.07G009820, Soltu.DM.07G009830, Soltu.DM.07G009850, Soltu.DM.07G009860, Soltu.DM.07G009870, Soltu.DM.07G009880, Soltu.DM.07G009890, Soltu.DM.07G009900, Soltu.DM.07G009930, Soltu.DM.07G009940, Soltu.DM.07G009950, Soltu.DM.07G009960, Soltu.DM.07G009970, Soltu.DM.07G009980, Soltu.DM.07G009990, Soltu.DM.07G010010, Soltu.DM.07G010020, Soltu.DM.07G010030, Soltu.DM.07G010040, Soltu.DM.07G010050,
Soltu.DM.07G010060, Soltu.DM.07G010070, Soltu.DM.07G010080, Soltu.DM.07G010090, Soltu.DM.07G010100, Soltu.DM.07G010110, Soltu.DM.07G010120, Soltu.DM.07G010150, Soltu.DM.07G010180, Soltu.DM.07G010190, Soltu.DM.07G010200, Soltu.DM.07G010210, Soltu.DM.07G010220, Soltu.DM.07G010230, Soltu.DM.07G010240, Soltu.DM.07G010250, Soltu.DM.07G010260, Soltu.DM.07G010270, Soltu.DM.07G010280, Soltu.DM.07G010300, Soltu.DM.07G010310, Soltu.DM.07G010320, Soltu.DM.07G010330, Soltu.DM.07G010340, Soltu.DM.07G010350,
Soltu.DM.07G010360, Soltu.DM.07G010370, Soltu.DM.07G010380, Soltu.DM.07G010400, Soltu.DM.07G010410, Soltu.DM.07G010420, Soltu.DM.07G010430, Soltu.DM.07G010450, Soltu.DM.07G010460, Soltu.DM.07G010470, Soltu.DM.07G010480, Soltu.DM.07G010490, Soltu.DM.07G010500, Soltu.DM.07G010510, Soltu.DM.07G010520, Soltu.DM.07G010540, Soltu.DM.07G010550, Soltu.DM.07G010560, Soltu.DM.07G010580, Soltu.DM.07G010600, Soltu.DM.07G010630, Soltu.DM.07G010640, Soltu.DM.07G010650, Soltu.DM.07G010660, Soltu.DM.07G010690,
Soltu.DM.07G010700, Soltu.DM.07G010710, Soltu.DM.07G010720, Soltu.DM.07G010740, Soltu.DM.07G010750, Soltu.DM.07G010760, Soltu.DM.07G010790, Soltu.DM.07G010800, Soltu.DM.07G010810, Soltu.DM.07G010820, Soltu.DM.07G010830, Soltu.DM.07G010860, Soltu.DM.07G010870, Soltu.DM.07G010880, Soltu.DM.07G010940, Soltu.DM.07G010950, Soltu.DM.07G010960, Soltu.DM.07G010980, Soltu.DM.07G010990, Soltu.DM.07G011000, Soltu.DM.07G011010, Soltu.DM.07G011020, Soltu.DM.07G011030, Soltu.DM.07G011050, Soltu.DM.07G011070,
Soltu.DM.07G011080, Soltu.DM.07G011090, Soltu.DM.07G011100, Soltu.DM.07G011110, Soltu.DM.07G011120, Soltu.DM.07G011130, Soltu.DM.07G011160, Soltu.DM.07G011170, Soltu.DM.07G011190, Soltu.DM.07G011200, Soltu.DM.07G011210, Soltu.DM.07G011220, Soltu.DM.07G011230, Soltu.DM.07G011260, Soltu.DM.07G011270, Soltu.DM.07G011280, Soltu.DM.07G011290, Soltu.DM.07G011300, Soltu.DM.07G011310, Soltu.DM.07G011330, Soltu.DM.07G011340, Soltu.DM.07G011350, Soltu.DM.07G011360, Soltu.DM.07G011370, Soltu.DM.07G011380,
Soltu.DM.07G011390, Soltu.DM.07G011400, Soltu.DM.07G011410, Soltu.DM.07G011420, Soltu.DM.07G011430, Soltu.DM.07G011440, Soltu.DM.07G011470, Soltu.DM.07G011480, Soltu.DM.07G011490, Soltu.DM.07G011500, Soltu.DM.07G011510, Soltu.DM.07G011530, Soltu.DM.07G011550, Soltu.DM.07G011580, Soltu.DM.07G011590, Soltu.DM.07G011600, Soltu.DM.07G011610, Soltu.DM.07G011620, Soltu.DM.07G011630, Soltu.DM.07G011650, Soltu.DM.07G011660, Soltu.DM.07G011690, Soltu.DM.07G011710, Soltu.DM.07G011720, Soltu.DM.07G011730,
Soltu.DM.07G011750, Soltu.DM.07G011760, Soltu.DM.07G011770, Soltu.DM.07G011780, Soltu.DM.07G011790, Soltu.DM.07G011800, Soltu.DM.07G011810, Soltu.DM.07G011820, Soltu.DM.07G011830, Soltu.DM.07G011840, Soltu.DM.07G011850, Soltu.DM.07G011860, Soltu.DM.07G011870, Soltu.DM.07G011900, Soltu.DM.07G011910, Soltu.DM.07G011930, Soltu.DM.07G011960, Soltu.DM.07G011970, Soltu.DM.07G011990, Soltu.DM.07G012000, Soltu.DM.07G012030, Soltu.DM.07G012040, Soltu.DM.07G012060, Soltu.DM.07G012070, Soltu.DM.07G012080,
Soltu.DM.07G012090, Soltu.DM.07G012110, Soltu.DM.07G012120, Soltu.DM.07G012130, Soltu.DM.07G012150, Soltu.DM.07G012160, Soltu.DM.07G012170, Soltu.DM.07G012180, Soltu.DM.07G012190, Soltu.DM.07G012220, Soltu.DM.07G012230, Soltu.DM.07G012240, Soltu.DM.07G012290, Soltu.DM.07G012310, Soltu.DM.07G012330, Soltu.DM.07G012340, Soltu.DM.07G012370, Soltu.DM.07G012380, Soltu.DM.07G012390, Soltu.DM.07G012400, Soltu.DM.07G012410, Soltu.DM.07G012430, Soltu.DM.07G012450, Soltu.DM.07G012490, Soltu.DM.07G012500,
Soltu.DM.07G012530, Soltu.DM.07G012550, Soltu.DM.07G012580, Soltu.DM.07G012590, Soltu.DM.07G012600, Soltu.DM.07G012610, Soltu.DM.07G012630, Soltu.DM.07G012650, Soltu.DM.07G012660, Soltu.DM.07G012690, Soltu.DM.07G012700, Soltu.DM.07G012730, Soltu.DM.07G012770, Soltu.DM.07G012800, Soltu.DM.07G012810, Soltu.DM.07G012820, Soltu.DM.07G012830, Soltu.DM.07G012840, Soltu.DM.07G012850, Soltu.DM.07G012860, Soltu.DM.07G012870, Soltu.DM.07G012880, Soltu.DM.07G012890, Soltu.DM.07G012910, Soltu.DM.07G012930,
Soltu.DM.07G013000, Soltu.DM.07G013030, Soltu.DM.07G013040, Soltu.DM.07G013050, Soltu.DM.07G013060, Soltu.DM.07G013090, Soltu.DM.07G013100, Soltu.DM.07G013120, Soltu.DM.07G013130, Soltu.DM.07G013140, Soltu.DM.07G013150, Soltu.DM.07G013160, Soltu.DM.07G013170, Soltu.DM.07G013180, Soltu.DM.07G013200, Soltu.DM.07G013210, Soltu.DM.07G013220, Soltu.DM.07G013230, Soltu.DM.07G013240, Soltu.DM.07G013260, Soltu.DM.07G013290, Soltu.DM.07G013310, Soltu.DM.07G013320, Soltu.DM.07G013350, Soltu.DM.07G013380,
Soltu.DM.07G013410, Soltu.DM.07G013430, Soltu.DM.07G013440, Soltu.DM.07G013450, Soltu.DM.07G013470, Soltu.DM.07G013490, Soltu.DM.07G013500, Soltu.DM.07G013510, Soltu.DM.07G013560, Soltu.DM.07G013570, Soltu.DM.07G013580, Soltu.DM.07G013590, Soltu.DM.07G013620, Soltu.DM.07G013630, Soltu.DM.07G013690, Soltu.DM.07G013700, Soltu.DM.07G013710, Soltu.DM.07G013740, Soltu.DM.07G013760, Soltu.DM.07G013780, Soltu.DM.07G013790, Soltu.DM.07G013800, Soltu.DM.07G013810, Soltu.DM.07G013840, Soltu.DM.07G013890,
Soltu.DM.07G013920, Soltu.DM.07G013950, Soltu.DM.07G013980, Soltu.DM.07G014010, Soltu.DM.07G014020, Soltu.DM.07G014080, Soltu.DM.07G014100, Soltu.DM.07G014130, Soltu.DM.07G014140, Soltu.DM.07G014150, Soltu.DM.07G014180, Soltu.DM.07G014200, Soltu.DM.07G014210, Soltu.DM.07G014230, Soltu.DM.07G014250, Soltu.DM.07G014290, Soltu.DM.07G014300, Soltu.DM.07G014340, Soltu.DM.07G014360, Soltu.DM.07G014380, Soltu.DM.07G014390, Soltu.DM.07G014410, Soltu.DM.07G014430, Soltu.DM.07G014450, Soltu.DM.07G014480,
Soltu.DM.07G014530, Soltu.DM.07G014550, Soltu.DM.07G014560, Soltu.DM.07G014580, Soltu.DM.07G014600, Soltu.DM.07G014650, Soltu.DM.07G014670, Soltu.DM.07G014690, Soltu.DM.07G014700, Soltu.DM.07G014710, Soltu.DM.07G014740, Soltu.DM.07G014760, Soltu.DM.07G014770, Soltu.DM.07G014780, Soltu.DM.07G014800, Soltu.DM.07G014810, Soltu.DM.07G014820, Soltu.DM.07G014840, Soltu.DM.07G014870, Soltu.DM.07G014890, Soltu.DM.07G014920, Soltu.DM.07G014990, Soltu.DM.07G015000, Soltu.DM.07G015010, Soltu.DM.07G015020,
Soltu.DM.07G015030, Soltu.DM.07G015040, Soltu.DM.07G015050, Soltu.DM.07G015070, Soltu.DM.07G015090, Soltu.DM.07G015110, Soltu.DM.07G015130, Soltu.DM.07G015150, Soltu.DM.07G015160, Soltu.DM.07G015170, Soltu.DM.07G015190, Soltu.DM.07G015240, Soltu.DM.07G015250, Soltu.DM.07G015260, Soltu.DM.07G015270, Soltu.DM.07G015310, Soltu.DM.07G015320, Soltu.DM.07G015350, Soltu.DM.07G015380, Soltu.DM.07G015400, Soltu.DM.07G015410, Soltu.DM.07G015420, Soltu.DM.07G015430, Soltu.DM.07G015440, Soltu.DM.07G015460,
Soltu.DM.07G015480, Soltu.DM.07G015490, Soltu.DM.07G015500, Soltu.DM.07G015510, Soltu.DM.07G015530, Soltu.DM.07G015540, Soltu.DM.07G015550, Soltu.DM.07G015560, Soltu.DM.07G015570, Soltu.DM.07G015580, Soltu.DM.07G015600, Soltu.DM.07G015610, Soltu.DM.07G015630, Soltu.DM.07G015640, Soltu.DM.07G015660, Soltu.DM.07G015670, Soltu.DM.07G015700, Soltu.DM.07G015720, Soltu.DM.07G015730, Soltu.DM.07G015750, Soltu.DM.07G015780, Soltu.DM.07G015800, Soltu.DM.07G015810, Soltu.DM.07G015820, Soltu.DM.07G015830,
Soltu.DM.07G015840, Soltu.DM.07G015850, Soltu.DM.07G015890, Soltu.DM.07G015920, Soltu.DM.07G015950, Soltu.DM.07G015960, Soltu.DM.07G015970, Soltu.DM.07G016010, Soltu.DM.07G016050, Soltu.DM.07G016060, Soltu.DM.07G016070, Soltu.DM.07G016080, Soltu.DM.07G016090, Soltu.DM.07G016100, Soltu.DM.07G016160, Soltu.DM.07G016180, Soltu.DM.07G016200, Soltu.DM.07G016210, Soltu.DM.07G016220, Soltu.DM.07G016230, Soltu.DM.07G016240, Soltu.DM.07G016250, Soltu.DM.07G016270, Soltu.DM.07G016290, Soltu.DM.07G016300,
Soltu.DM.07G016330, Soltu.DM.07G016340, Soltu.DM.07G016380, Soltu.DM.07G016400, Soltu.DM.07G016430, Soltu.DM.07G016460, Soltu.DM.07G016470, Soltu.DM.07G016480, Soltu.DM.07G016490, Soltu.DM.07G016500, Soltu.DM.07G016540, Soltu.DM.07G016550, Soltu.DM.07G016600, Soltu.DM.07G016610, Soltu.DM.07G016650, Soltu.DM.07G016660, Soltu.DM.07G016690, Soltu.DM.07G016710, Soltu.DM.07G016720, Soltu.DM.07G016730, Soltu.DM.07G016740, Soltu.DM.07G016760, Soltu.DM.07G016770, Soltu.DM.07G016800, Soltu.DM.07G016810,
Soltu.DM.07G016820, Soltu.DM.07G016830, Soltu.DM.07G016860, Soltu.DM.07G016900, Soltu.DM.07G016910, Soltu.DM.07G016920, Soltu.DM.07G016930, Soltu.DM.07G016940, Soltu.DM.07G016990, Soltu.DM.07G017000, Soltu.DM.07G017010, Soltu.DM.07G017020, Soltu.DM.07G017060, Soltu.DM.07G017080, Soltu.DM.07G017110, Soltu.DM.07G017140, Soltu.DM.07G017320, Soltu.DM.07G017340, Soltu.DM.07G017350, Soltu.DM.07G017370, Soltu.DM.07G017390, Soltu.DM.07G017410, Soltu.DM.07G017420, Soltu.DM.07G017430, Soltu.DM.07G017440,
Soltu.DM.07G017460, Soltu.DM.07G017490, Soltu.DM.07G017500, Soltu.DM.07G017560, Soltu.DM.07G017570, Soltu.DM.07G017590, Soltu.DM.07G017600, Soltu.DM.07G017620, Soltu.DM.07G017630, Soltu.DM.07G017640, Soltu.DM.07G017670, Soltu.DM.07G017710, Soltu.DM.07G017740, Soltu.DM.07G017760, Soltu.DM.07G017770, Soltu.DM.07G017790, Soltu.DM.07G017830, Soltu.DM.07G017840, Soltu.DM.07G017850, Soltu.DM.07G017860, Soltu.DM.07G017910, Soltu.DM.07G017920, Soltu.DM.07G017980, Soltu.DM.07G017990, Soltu.DM.07G018030,
Soltu.DM.07G018040, Soltu.DM.07G018050, Soltu.DM.07G018060, Soltu.DM.07G018080, Soltu.DM.07G018090, Soltu.DM.07G018120, Soltu.DM.07G018150, Soltu.DM.07G018160, Soltu.DM.07G018210, Soltu.DM.07G018220, Soltu.DM.07G018230, Soltu.DM.07G018250, Soltu.DM.07G018260, Soltu.DM.07G018270, Soltu.DM.07G018290, Soltu.DM.07G018300, Soltu.DM.07G018310, Soltu.DM.07G018320, Soltu.DM.07G018330, Soltu.DM.07G018360, Soltu.DM.07G018370, Soltu.DM.07G018400, Soltu.DM.07G018440, Soltu.DM.07G018450, Soltu.DM.07G018480,
Soltu.DM.07G018510, Soltu.DM.07G018520, Soltu.DM.07G018530, Soltu.DM.07G018540, Soltu.DM.07G018550, Soltu.DM.07G018580, Soltu.DM.07G018640, Soltu.DM.07G018690, Soltu.DM.07G018720, Soltu.DM.07G018730, Soltu.DM.07G018740, Soltu.DM.07G018760, Soltu.DM.07G018770, Soltu.DM.07G018780, Soltu.DM.07G018790, Soltu.DM.07G018800, Soltu.DM.07G018810, Soltu.DM.07G018820, Soltu.DM.07G018830, Soltu.DM.07G018840, Soltu.DM.07G018850, Soltu.DM.07G018860, Soltu.DM.07G018870, Soltu.DM.07G018880, Soltu.DM.07G018890,
Soltu.DM.07G018900, Soltu.DM.07G018910, Soltu.DM.07G018930, Soltu.DM.07G018940, Soltu.DM.07G018970, Soltu.DM.07G019010, Soltu.DM.07G019020, Soltu.DM.07G019060, Soltu.DM.07G019070, Soltu.DM.07G019080, Soltu.DM.07G019090, Soltu.DM.07G019110, Soltu.DM.07G019120, Soltu.DM.07G019130, Soltu.DM.07G019140, Soltu.DM.07G019150, Soltu.DM.07G019170, Soltu.DM.07G019210, Soltu.DM.07G019220, Soltu.DM.07G019230, Soltu.DM.07G019240, Soltu.DM.07G019260, Soltu.DM.07G019270, Soltu.DM.07G019280, Soltu.DM.07G019320,
Soltu.DM.07G019330, Soltu.DM.07G019340, Soltu.DM.07G019370, Soltu.DM.07G019380, Soltu.DM.07G019390, Soltu.DM.07G019400, Soltu.DM.07G019410, Soltu.DM.07G019430, Soltu.DM.07G019450, Soltu.DM.07G019460, Soltu.DM.07G019470, Soltu.DM.07G019480, Soltu.DM.07G019490, Soltu.DM.07G019500, Soltu.DM.07G019510, Soltu.DM.07G019520, Soltu.DM.07G019590, Soltu.DM.07G019600, Soltu.DM.07G019610, Soltu.DM.07G019650, Soltu.DM.07G019670, Soltu.DM.07G019690, Soltu.DM.07G019720, Soltu.DM.07G019750, Soltu.DM.07G019760,
Soltu.DM.07G019770, Soltu.DM.07G019780, Soltu.DM.07G019790, Soltu.DM.07G019800, Soltu.DM.07G019820, Soltu.DM.07G019830, Soltu.DM.07G019840, Soltu.DM.07G019880, Soltu.DM.07G019900, Soltu.DM.07G019910, Soltu.DM.07G019920, Soltu.DM.07G019950, Soltu.DM.07G019960, Soltu.DM.07G019970, Soltu.DM.07G020060, Soltu.DM.07G020110, Soltu.DM.07G020140, Soltu.DM.07G020150, Soltu.DM.07G020190, Soltu.DM.07G020220, Soltu.DM.07G020280, Soltu.DM.07G020330, Soltu.DM.07G020340, Soltu.DM.07G020350, Soltu.DM.07G020370,
Soltu.DM.07G020390, Soltu.DM.07G020430, Soltu.DM.07G020460, Soltu.DM.07G020470, Soltu.DM.07G020480, Soltu.DM.07G020510, Soltu.DM.07G020530, Soltu.DM.07G020540, Soltu.DM.07G020550, Soltu.DM.07G020560, Soltu.DM.07G020570, Soltu.DM.07G020580, Soltu.DM.07G020590, Soltu.DM.07G020600, Soltu.DM.07G020670, Soltu.DM.07G020690, Soltu.DM.07G020700, Soltu.DM.07G020710, Soltu.DM.07G020720, Soltu.DM.07G020730, Soltu.DM.07G020740, Soltu.DM.07G020750, Soltu.DM.07G020770, Soltu.DM.07G020820, Soltu.DM.07G020830,
Soltu.DM.07G020840, Soltu.DM.07G020850, Soltu.DM.07G020860, Soltu.DM.07G020880, Soltu.DM.07G020930, Soltu.DM.07G020940, Soltu.DM.07G020950, Soltu.DM.07G021020, Soltu.DM.07G021030, Soltu.DM.07G021040, Soltu.DM.07G021070, Soltu.DM.07G021090, Soltu.DM.07G021110, Soltu.DM.07G021120, Soltu.DM.07G021140, Soltu.DM.07G021160, Soltu.DM.07G021170, Soltu.DM.07G021180, Soltu.DM.07G021220, Soltu.DM.07G021230, Soltu.DM.07G021240, Soltu.DM.07G021280, Soltu.DM.07G021310, Soltu.DM.07G021420, Soltu.DM.07G021430,
Soltu.DM.07G021460, Soltu.DM.07G021550, Soltu.DM.07G021560, Soltu.DM.07G021570, Soltu.DM.07G021580, Soltu.DM.07G021590, Soltu.DM.07G021610, Soltu.DM.07G021650, Soltu.DM.07G021660, Soltu.DM.07G021670, Soltu.DM.07G021680, Soltu.DM.07G021700, Soltu.DM.07G021720, Soltu.DM.07G021750, Soltu.DM.07G021760, Soltu.DM.07G021770, Soltu.DM.07G021780, Soltu.DM.07G021790, Soltu.DM.07G021800, Soltu.DM.07G021810, Soltu.DM.07G021830, Soltu.DM.07G021840, Soltu.DM.07G021900, Soltu.DM.07G021910, Soltu.DM.07G021920,
Soltu.DM.07G021940, Soltu.DM.07G021950, Soltu.DM.07G021960, Soltu.DM.07G022050, Soltu.DM.07G022060, Soltu.DM.07G022120, Soltu.DM.07G022130, Soltu.DM.07G022140, Soltu.DM.07G022150, Soltu.DM.07G022170, Soltu.DM.07G022180, Soltu.DM.07G022190, Soltu.DM.07G022200, Soltu.DM.07G022210, Soltu.DM.07G022220, Soltu.DM.07G022230, Soltu.DM.07G022240, Soltu.DM.07G022250, Soltu.DM.07G022260, Soltu.DM.07G022320, Soltu.DM.07G022330, Soltu.DM.07G022340, Soltu.DM.07G022360, Soltu.DM.07G022480, Soltu.DM.07G022550,
Soltu.DM.07G022610, Soltu.DM.07G022630, Soltu.DM.07G022730, Soltu.DM.07G022740, Soltu.DM.07G022750, Soltu.DM.07G022760, Soltu.DM.07G022770, Soltu.DM.07G022780, Soltu.DM.07G022790, Soltu.DM.07G022800, Soltu.DM.07G022810, Soltu.DM.07G022860, Soltu.DM.07G022870, Soltu.DM.07G022880, Soltu.DM.07G022890, Soltu.DM.07G022900, Soltu.DM.07G022910, Soltu.DM.07G022920, Soltu.DM.07G022930, Soltu.DM.07G022940, Soltu.DM.07G022950, Soltu.DM.07G022960, Soltu.DM.07G022970, Soltu.DM.07G022980, Soltu.DM.07G022990,
Soltu.DM.07G023000, Soltu.DM.07G023010, Soltu.DM.07G023020, Soltu.DM.07G023040, Soltu.DM.07G023060, Soltu.DM.07G023070, Soltu.DM.07G023090, Soltu.DM.07G023110, Soltu.DM.07G023150, Soltu.DM.07G023210, Soltu.DM.07G023220, Soltu.DM.07G023230, Soltu.DM.07G023260, Soltu.DM.07G023360, Soltu.DM.07G023370, Soltu.DM.07G023400, Soltu.DM.07G023420, Soltu.DM.07G023450, Soltu.DM.07G023460, Soltu.DM.07G023470, Soltu.DM.07G023480, Soltu.DM.07G023490, Soltu.DM.07G023510, Soltu.DM.07G023540, Soltu.DM.07G023560,
Soltu.DM.07G023580, Soltu.DM.07G023600, Soltu.DM.07G023700, Soltu.DM.07G023730, Soltu.DM.07G023760, Soltu.DM.07G023790, Soltu.DM.07G023800, Soltu.DM.07G023820, Soltu.DM.07G023880, Soltu.DM.07G023910, Soltu.DM.07G023920, Soltu.DM.07G023940, Soltu.DM.07G024020, Soltu.DM.07G024040, Soltu.DM.07G024050, Soltu.DM.07G024060, Soltu.DM.07G024070, Soltu.DM.07G024100, Soltu.DM.07G024110, Soltu.DM.07G024140, Soltu.DM.07G024160, Soltu.DM.07G024170, Soltu.DM.07G024200, Soltu.DM.07G024210, Soltu.DM.07G024230,
Soltu.DM.07G024250, Soltu.DM.07G024260, Soltu.DM.07G024270, Soltu.DM.07G024280, Soltu.DM.07G024310, Soltu.DM.07G024340, Soltu.DM.07G024350, Soltu.DM.07G024370, Soltu.DM.07G024400, Soltu.DM.07G024450, Soltu.DM.07G024470, Soltu.DM.07G024480, Soltu.DM.07G024490, Soltu.DM.07G024500, Soltu.DM.07G024510, Soltu.DM.07G024520, Soltu.DM.07G024550, Soltu.DM.07G024560, Soltu.DM.07G024570, Soltu.DM.07G024590, Soltu.DM.07G024600, Soltu.DM.07G024610, Soltu.DM.07G024620, Soltu.DM.07G024640, Soltu.DM.07G024650,
Soltu.DM.07G024670, Soltu.DM.07G024680, Soltu.DM.07G024730, Soltu.DM.07G024750, Soltu.DM.07G024760, Soltu.DM.07G024770, Soltu.DM.07G024790, Soltu.DM.07G024800, Soltu.DM.07G024820, Soltu.DM.07G024830, Soltu.DM.07G024840, Soltu.DM.07G024850, Soltu.DM.07G024870, Soltu.DM.07G024890, Soltu.DM.07G024920, Soltu.DM.07G024930, Soltu.DM.07G024950, Soltu.DM.07G024980, Soltu.DM.07G024990, Soltu.DM.07G025010, Soltu.DM.07G025040, Soltu.DM.07G025080, Soltu.DM.07G025090, Soltu.DM.07G025100, Soltu.DM.07G025110,
Soltu.DM.07G025130, Soltu.DM.07G025160, Soltu.DM.07G025170, Soltu.DM.07G025180, Soltu.DM.07G025190, Soltu.DM.07G025200, Soltu.DM.07G025210, Soltu.DM.07G025250, Soltu.DM.07G025270, Soltu.DM.07G025330, Soltu.DM.07G025340, Soltu.DM.07G025350, Soltu.DM.07G025360, Soltu.DM.07G025370, Soltu.DM.07G025380, Soltu.DM.07G025390, Soltu.DM.07G025440, Soltu.DM.07G025480, Soltu.DM.07G025490, Soltu.DM.07G025520, Soltu.DM.07G025530, Soltu.DM.07G025550, Soltu.DM.07G025560, Soltu.DM.07G025570, Soltu.DM.07G025580,
Soltu.DM.07G025660, Soltu.DM.07G025680, Soltu.DM.07G025690, Soltu.DM.07G025700, Soltu.DM.07G025720, Soltu.DM.07G025750, Soltu.DM.07G025770, Soltu.DM.07G025790, Soltu.DM.07G025800, Soltu.DM.07G025830, Soltu.DM.07G025840, Soltu.DM.07G025850, Soltu.DM.07G025870, Soltu.DM.07G025880, Soltu.DM.07G025890, Soltu.DM.07G025900, Soltu.DM.07G025940, Soltu.DM.07G025950, Soltu.DM.07G025960, Soltu.DM.07G025970, Soltu.DM.07G025980, Soltu.DM.07G025990, Soltu.DM.07G026000, Soltu.DM.07G026010, Soltu.DM.07G026020,
Soltu.DM.07G026030, Soltu.DM.07G026040, Soltu.DM.07G026050, Soltu.DM.07G026060, Soltu.DM.07G026070, Soltu.DM.07G026080, Soltu.DM.07G026090, Soltu.DM.07G026110, Soltu.DM.07G026120, Soltu.DM.07G026190, Soltu.DM.07G026210, Soltu.DM.07G026220, Soltu.DM.07G026230, Soltu.DM.07G026240, Soltu.DM.07G026300, Soltu.DM.07G026330, Soltu.DM.07G026340, Soltu.DM.07G026390, Soltu.DM.07G026400, Soltu.DM.07G026410, Soltu.DM.07G026430, Soltu.DM.07G026440, Soltu.DM.07G026450, Soltu.DM.07G026460, Soltu.DM.07G026470,
Soltu.DM.07G026510, Soltu.DM.07G026520, Soltu.DM.07G026530, Soltu.DM.07G026550, Soltu.DM.07G026560, Soltu.DM.07G026590, Soltu.DM.07G026610, Soltu.DM.07G026670, Soltu.DM.07G026800, Soltu.DM.07G026810, Soltu.DM.07G026820, Soltu.DM.07G026830, Soltu.DM.07G026880, Soltu.DM.07G026890, Soltu.DM.07G026900, Soltu.DM.07G026930, Soltu.DM.07G026990, Soltu.DM.07G027000, Soltu.DM.07G027030, Soltu.DM.07G027040, Soltu.DM.07G027050, Soltu.DM.07G027090, Soltu.DM.07G027120, Soltu.DM.07G027140, Soltu.DM.07G027150,
Soltu.DM.07G027160, Soltu.DM.07G027170, Soltu.DM.07G027200, Soltu.DM.07G027210, Soltu.DM.07G027220, Soltu.DM.07G027260, Soltu.DM.07G027270, Soltu.DM.07G027350, Soltu.DM.07G027360, Soltu.DM.07G027370, Soltu.DM.07G027380, Soltu.DM.07G027390, Soltu.DM.07G027400, Soltu.DM.07G027430, Soltu.DM.07G027450, Soltu.DM.07G027460, Soltu.DM.07G027480, Soltu.DM.07G027490, Soltu.DM.07G027510, Soltu.DM.07G027520, Soltu.DM.07G027530, Soltu.DM.07G027540, Soltu.DM.07G027570, Soltu.DM.07G027580, Soltu.DM.07G027630,
Soltu.DM.07G027640, Soltu.DM.07G027650, Soltu.DM.07G027660, Soltu.DM.07G027670, Soltu.DM.07G027680, Soltu.DM.07G027750, Soltu.DM.07G027760, Soltu.DM.07G027770, Soltu.DM.07G027780, Soltu.DM.07G027810, Soltu.DM.07G027820, Soltu.DM.07G027850, Soltu.DM.07G027890, Soltu.DM.07G027940, Soltu.DM.07G027970, Soltu.DM.07G027990, Soltu.DM.07G028010, Soltu.DM.07G028030, Soltu.DM.07G028070, Soltu.DM.07G028080, Soltu.DM.07G028110, Soltu.DM.07G028120, Soltu.DM.07G028140, Soltu.DM.07G028170, Soltu.DM.07G028190,
Soltu.DM.07G028200, Soltu.DM.07G028250, Soltu.DM.07G028280, Soltu.DM.07G028290, Soltu.DM.07G028310, Soltu.DM.07G028320, Soltu.DM.07G028330, Soltu.DM.07G028340, Soltu.DM.07G028350, Soltu.DM.07G028360, Soltu.DM.07G028390, Soltu.DM.07G028400, Soltu.DM.07G028410, Soltu.DM.07G028420, Soltu.DM.07G028430, Soltu.DM.07G028470, Soltu.DM.07G028490, Soltu.DM.07G028500, Soltu.DM.07G028530, Soltu.DM.07G028540, Soltu.DM.07G028570, Soltu.DM.07G028600, Soltu.DM.07G028610, Soltu.DM.07G028630, Soltu.DM.07G028680,
Soltu.DM.08G000010, Soltu.DM.08G000020, Soltu.DM.08G000060, Soltu.DM.08G000150, Soltu.DM.08G000180, Soltu.DM.08G000190, Soltu.DM.08G000200, Soltu.DM.08G000210, Soltu.DM.08G000220, Soltu.DM.08G000230, Soltu.DM.08G000240, Soltu.DM.08G000250, Soltu.DM.08G000260, Soltu.DM.08G000270, Soltu.DM.08G000280, Soltu.DM.08G000290, Soltu.DM.08G000300, Soltu.DM.08G000320, Soltu.DM.08G000350, Soltu.DM.08G000360, Soltu.DM.08G000370, Soltu.DM.08G000390, Soltu.DM.08G000440, Soltu.DM.08G000450, Soltu.DM.08G000460,
Soltu.DM.08G000470, Soltu.DM.08G000480, Soltu.DM.08G000490, Soltu.DM.08G000540, Soltu.DM.08G000570, Soltu.DM.08G000580, Soltu.DM.08G000610, Soltu.DM.08G000620, Soltu.DM.08G000680, Soltu.DM.08G000690, Soltu.DM.08G000700, Soltu.DM.08G000710, Soltu.DM.08G000720, Soltu.DM.08G000730, Soltu.DM.08G000750, Soltu.DM.08G000770, Soltu.DM.08G000780, Soltu.DM.08G000790, Soltu.DM.08G000800, Soltu.DM.08G000810, Soltu.DM.08G000820, Soltu.DM.08G000830, Soltu.DM.08G000840, Soltu.DM.08G000870, Soltu.DM.08G000880,
Soltu.DM.08G000890, Soltu.DM.08G000900, Soltu.DM.08G000910, Soltu.DM.08G000930, Soltu.DM.08G000960, Soltu.DM.08G001040, Soltu.DM.08G001060, Soltu.DM.08G001130, Soltu.DM.08G001150, Soltu.DM.08G001180, Soltu.DM.08G001240, Soltu.DM.08G001300, Soltu.DM.08G001330, Soltu.DM.08G001340, Soltu.DM.08G001350, Soltu.DM.08G001370, Soltu.DM.08G001380, Soltu.DM.08G001400, Soltu.DM.08G001410, Soltu.DM.08G001440, Soltu.DM.08G001450, Soltu.DM.08G001500, Soltu.DM.08G001510, Soltu.DM.08G001560, Soltu.DM.08G001590,
Soltu.DM.08G001600, Soltu.DM.08G001610, Soltu.DM.08G001630, Soltu.DM.08G001660, Soltu.DM.08G001670, Soltu.DM.08G001690, Soltu.DM.08G001710, Soltu.DM.08G001720, Soltu.DM.08G001790, Soltu.DM.08G001800, Soltu.DM.08G001840, Soltu.DM.08G001930, Soltu.DM.08G001950, Soltu.DM.08G001960, Soltu.DM.08G001990, Soltu.DM.08G002020, Soltu.DM.08G002030, Soltu.DM.08G002090, Soltu.DM.08G002100, Soltu.DM.08G002110, Soltu.DM.08G002120, Soltu.DM.08G002130, Soltu.DM.08G002140, Soltu.DM.08G002170, Soltu.DM.08G002240,
Soltu.DM.08G002290, Soltu.DM.08G002300, Soltu.DM.08G002440, Soltu.DM.08G002460, Soltu.DM.08G002470, Soltu.DM.08G002480, Soltu.DM.08G002510, Soltu.DM.08G002520, Soltu.DM.08G002540, Soltu.DM.08G002550, Soltu.DM.08G002560, Soltu.DM.08G002570, Soltu.DM.08G002590, Soltu.DM.08G002600, Soltu.DM.08G002620, Soltu.DM.08G002630, Soltu.DM.08G002640, Soltu.DM.08G002660, Soltu.DM.08G002670, Soltu.DM.08G002680, Soltu.DM.08G002710, Soltu.DM.08G002730, Soltu.DM.08G002740, Soltu.DM.08G002780, Soltu.DM.08G002810,
Soltu.DM.08G002840, Soltu.DM.08G002860, Soltu.DM.08G002880, Soltu.DM.08G002890, Soltu.DM.08G002970, Soltu.DM.08G002980, Soltu.DM.08G002990, Soltu.DM.08G003000, Soltu.DM.08G003010, Soltu.DM.08G003030, Soltu.DM.08G003040, Soltu.DM.08G003060, Soltu.DM.08G003080, Soltu.DM.08G003090, Soltu.DM.08G003150, Soltu.DM.08G003160, Soltu.DM.08G003180, Soltu.DM.08G003200, Soltu.DM.08G003210, Soltu.DM.08G003230, Soltu.DM.08G003260, Soltu.DM.08G003270, Soltu.DM.08G003280, Soltu.DM.08G003290, Soltu.DM.08G003340,
Soltu.DM.08G003360, Soltu.DM.08G003370, Soltu.DM.08G003400, Soltu.DM.08G003410, Soltu.DM.08G003420, Soltu.DM.08G003430, Soltu.DM.08G003440, Soltu.DM.08G003450, Soltu.DM.08G003460, Soltu.DM.08G003470, Soltu.DM.08G003480, Soltu.DM.08G003510, Soltu.DM.08G003550, Soltu.DM.08G003570, Soltu.DM.08G003580, Soltu.DM.08G003590, Soltu.DM.08G003600, Soltu.DM.08G003610, Soltu.DM.08G003620, Soltu.DM.08G003630, Soltu.DM.08G003650, Soltu.DM.08G003710, Soltu.DM.08G003720, Soltu.DM.08G003740, Soltu.DM.08G003750,
Soltu.DM.08G003770, Soltu.DM.08G003780, Soltu.DM.08G003790, Soltu.DM.08G003820, Soltu.DM.08G003850, Soltu.DM.08G003860, Soltu.DM.08G003880, Soltu.DM.08G003900, Soltu.DM.08G003910, Soltu.DM.08G003970, Soltu.DM.08G003990, Soltu.DM.08G004000, Soltu.DM.08G004020, Soltu.DM.08G004030, Soltu.DM.08G004050, Soltu.DM.08G004060, Soltu.DM.08G004070, Soltu.DM.08G004080, Soltu.DM.08G004090, Soltu.DM.08G004100, Soltu.DM.08G004120, Soltu.DM.08G004130, Soltu.DM.08G004150, Soltu.DM.08G004160, Soltu.DM.08G004170,
Soltu.DM.08G004220, Soltu.DM.08G004230, Soltu.DM.08G004240, Soltu.DM.08G004250, Soltu.DM.08G004260, Soltu.DM.08G004270, Soltu.DM.08G004280, Soltu.DM.08G004310, Soltu.DM.08G004350, Soltu.DM.08G004360, Soltu.DM.08G004390, Soltu.DM.08G004410, Soltu.DM.08G004430, Soltu.DM.08G004470, Soltu.DM.08G004530, Soltu.DM.08G004540, Soltu.DM.08G004570, Soltu.DM.08G004630, Soltu.DM.08G004660, Soltu.DM.08G004670, Soltu.DM.08G004680, Soltu.DM.08G004710, Soltu.DM.08G004750, Soltu.DM.08G004780, Soltu.DM.08G004790,
Soltu.DM.08G004800, Soltu.DM.08G004820, Soltu.DM.08G004880, Soltu.DM.08G004900, Soltu.DM.08G004910, Soltu.DM.08G004920, Soltu.DM.08G004930, Soltu.DM.08G004950, Soltu.DM.08G004960, Soltu.DM.08G004970, Soltu.DM.08G004980, Soltu.DM.08G005000, Soltu.DM.08G005010, Soltu.DM.08G005100, Soltu.DM.08G005120, Soltu.DM.08G005200, Soltu.DM.08G005210, Soltu.DM.08G005220, Soltu.DM.08G005230, Soltu.DM.08G005240, Soltu.DM.08G005250, Soltu.DM.08G005310, Soltu.DM.08G005320, Soltu.DM.08G005340, Soltu.DM.08G005370,
Soltu.DM.08G005380, Soltu.DM.08G005450, Soltu.DM.08G005460, Soltu.DM.08G005490, Soltu.DM.08G005500, Soltu.DM.08G005520, Soltu.DM.08G005530, Soltu.DM.08G005550, Soltu.DM.08G005560, Soltu.DM.08G005590, Soltu.DM.08G005600, Soltu.DM.08G005620, Soltu.DM.08G005630, Soltu.DM.08G005720, Soltu.DM.08G005750, Soltu.DM.08G005780, Soltu.DM.08G005830, Soltu.DM.08G005840, Soltu.DM.08G005850, Soltu.DM.08G005860, Soltu.DM.08G005870, Soltu.DM.08G005880, Soltu.DM.08G005890, Soltu.DM.08G005900, Soltu.DM.08G005910,
Soltu.DM.08G005940, Soltu.DM.08G005950, Soltu.DM.08G005970, Soltu.DM.08G005990, Soltu.DM.08G006020, Soltu.DM.08G006080, Soltu.DM.08G006090, Soltu.DM.08G006100, Soltu.DM.08G006110, Soltu.DM.08G006130, Soltu.DM.08G006160, Soltu.DM.08G006190, Soltu.DM.08G006200, Soltu.DM.08G006260, Soltu.DM.08G006270, Soltu.DM.08G006280, Soltu.DM.08G006290, Soltu.DM.08G006300, Soltu.DM.08G006310, Soltu.DM.08G006320, Soltu.DM.08G006330, Soltu.DM.08G006340, Soltu.DM.08G006380, Soltu.DM.08G006410, Soltu.DM.08G006430,
Soltu.DM.08G006450, Soltu.DM.08G006480, Soltu.DM.08G006500, Soltu.DM.08G006510, Soltu.DM.08G006520, Soltu.DM.08G006540, Soltu.DM.08G006550, Soltu.DM.08G006560, Soltu.DM.08G006570, Soltu.DM.08G006580, Soltu.DM.08G006590, Soltu.DM.08G006630, Soltu.DM.08G006640, Soltu.DM.08G006650, Soltu.DM.08G006660, Soltu.DM.08G006670, Soltu.DM.08G006680, Soltu.DM.08G006690, Soltu.DM.08G006700, Soltu.DM.08G006710, Soltu.DM.08G006730, Soltu.DM.08G006760, Soltu.DM.08G006770, Soltu.DM.08G006780, Soltu.DM.08G006790,
Soltu.DM.08G006800, Soltu.DM.08G006810, Soltu.DM.08G006830, Soltu.DM.08G006840, Soltu.DM.08G006850, Soltu.DM.08G006860, Soltu.DM.08G006870, Soltu.DM.08G006880, Soltu.DM.08G006900, Soltu.DM.08G006910, Soltu.DM.08G006920, Soltu.DM.08G006930, Soltu.DM.08G006940, Soltu.DM.08G006950, Soltu.DM.08G006970, Soltu.DM.08G006980, Soltu.DM.08G007000, Soltu.DM.08G007010, Soltu.DM.08G007020, Soltu.DM.08G007040, Soltu.DM.08G007060, Soltu.DM.08G007070, Soltu.DM.08G007080, Soltu.DM.08G007090, Soltu.DM.08G007120,
Soltu.DM.08G007140, Soltu.DM.08G007170, Soltu.DM.08G007180, Soltu.DM.08G007200, Soltu.DM.08G007210, Soltu.DM.08G007250, Soltu.DM.08G007260, Soltu.DM.08G007270, Soltu.DM.08G007290, Soltu.DM.08G007300, Soltu.DM.08G007320, Soltu.DM.08G007330, Soltu.DM.08G007350, Soltu.DM.08G007370, Soltu.DM.08G007380, Soltu.DM.08G007400, Soltu.DM.08G007410, Soltu.DM.08G007420, Soltu.DM.08G007430, Soltu.DM.08G007440, Soltu.DM.08G007460, Soltu.DM.08G007470, Soltu.DM.08G007500, Soltu.DM.08G007510, Soltu.DM.08G007520,
Soltu.DM.08G007530, Soltu.DM.08G007540, Soltu.DM.08G007560, Soltu.DM.08G007570, Soltu.DM.08G007580, Soltu.DM.08G007590, Soltu.DM.08G007600, Soltu.DM.08G007610, Soltu.DM.08G007620, Soltu.DM.08G007640, Soltu.DM.08G007650, Soltu.DM.08G007660, Soltu.DM.08G007670, Soltu.DM.08G007680, Soltu.DM.08G007690, Soltu.DM.08G007700, Soltu.DM.08G007710, Soltu.DM.08G007720, Soltu.DM.08G007730, Soltu.DM.08G007740, Soltu.DM.08G007750, Soltu.DM.08G007760, Soltu.DM.08G007770, Soltu.DM.08G007790, Soltu.DM.08G007800
